sulfoquinovosyl diacylglycerol biosynthesis

Organism: Dioscorea rotundata
Source: DrotundataCyc enzyme list, placed on PMN pathways by enzyme name (computationally predicted pathway/genome database)

Steps:
1. UDP-α-D-glucose + sulfite + H+ => UDP-α-D-sulfoquinovopyranose + H2O (EC 3.13.1.1; RXN-1223)
   enzyme: UDP-sulfoquinovose synthase, encoded by DRNTG_34383
2. UDP-α-D-sulfoquinovopyranose + a 1,2-diacyl-sn-glycerol => a 1,2-diacyl-3-(6-sulfo-α-D-quinovosyl)-sn-glycerol + UDP + H+ (EC 2.4.1; RXN-1224)
   enzyme: sulfoquinovosyldiacylglycerol synthase, encoded by DRNTG_09018, DRNTG_11675

Genes (3): DRNTG_34383, DRNTG_09018, DRNTG_11675

Identifier: PWYQT-4427
Synonyms: SQDG biosynthesis
Pathway class: Fatty Acid and Lipid Biosynthesis
Evidence in the reference record: computational

Summary (from the reference record of this pathway):
Photosynthetic membranes, such as plant chloroplast membranes, need a certain amount of anionic lipids for their proper function. These anionic lipids can be either provided as phospholipids (i.e. phosphatidylglycerol) or sulfolipids (i.e. sulfoquinovosyldiacylglycerol or SQDG). SQDG is also classified as a glycolipid. However the characteristic structure of SQDG is the unique head group constituent sulfoquinovose, which is a derivative of glucose where 6-hydroxy is replaced by sulfonate. The synthesis of SQDG is not crucial under normal growth condition. It only becomes important when phosphate is limited[PMID 9465123]. Under such conditions, the increase of SQDG levels compensates the decrease of phospholipids and ensures a constant proportion of anionic lipids in chloroplast membranes [PMID 14675442].
